Organism: Aggregatimonas sangjinii. Proteins placed by automatic annotation (unreviewed entries).

Other members. Genes: nirB (FGM00_16945, A0A5B7ST48)

Pathway: nitrate reduction (assimilation) (nitrogen metabolism) in Aggregatimonas sangjinii.
